Glycogen biosynthesis in Chryseobacterium formosense

Class: Glycan biosynthesis. Proteins placed by automatic annotation (unreviewed entries).

Member: starch synthase (EC 2.4.1.21). Genes: glgA (IX39_09930, A0A085Z8Z9)
  [(1->4)-alpha-D-glucosyl](n) + ADP-alpha-D-glucose = [(1->4)-alpha-D-glucosyl](n+1) + ADP + H(+) [RHEA:18189]
